Pyruvate oxidation in Nitratiruptor SB155-2

Genome GCF_000010325.1 (Campylobacterota); 7 of 10 orthologous groups present.

- AcoB, Pyruvate/2-oxoglutarate/acetoin dehydrogenase complex, dehydrogenase (E1) component, beta subunit (COG0022; EC 1.2.4.1): NIS_RS05050 (WP_012082307.1, 325 aa)
- AceF, Pyruvate/2-oxoglutarate dehydrogenase complex, dihydrolipoamide acyltransferase (E2) component (COG0508; EC 2.3.1.12): NIS_RS05045 (WP_012082306.1, 408 aa)
- PorA, Pyruvate:ferredoxin oxidoreductase or related 2-oxoacid:ferredoxin oxidoreductase, alpha subunit (COG0674; EC 1.2.7.1): NIS_RS04585 (WP_012082217.1, 382 aa), NIS_RS08535 (WP_012082972.1, 405 aa)
- PorB, Pyruvate:ferredoxin oxidoreductase or related 2-oxoacid:ferredoxin oxidoreductase, beta subunit (COG1013; EC 1.2.7.1): NIS_RS04590 (WP_012082218.1, 284 aa), NIS_RS08530 (WP_012082971.1, 332 aa)
- PorG, Pyruvate:ferredoxin oxidoreductase or related 2-oxoacid:ferredoxin oxidoreductase, gamma subunit (COG1014; EC 1.2.7.1): NIS_RS04595 (WP_012082219.1, 204 aa), NIS_RS08545 (WP_012082974.1, 185 aa)
- AcoA, TPP-dependent pyruvate or acetoin dehydrogenase subunit alpha (COG1071; EC 1.2.4.1): NIS_RS05055 (WP_012082308.1, 323 aa)
- PorD, Pyruvate:ferredoxin oxidoreductase or related 2-oxoacid:ferredoxin oxidoreductase, delta subunit (COG1144; EC 1.2.7.1): NIS_RS08540 (WP_012082973.1, 143 aa)
Not found in this genome: PflD (COG1882), AceE (COG2609), PDC1 (COG3961)
